Organism: Spirodela polyrhiza
Source: MapMan bin assignment (PLAZA 5.0)

Lipoate synthase (1):
Spipo8G0016400

Lipoyltransferase (2):
Spipo27G0004100, Spipo2G0116200

MapMan bin: Coenzyme metabolism > lipoic acid biosynthesis
Identifier: 7.15
Parent bin: Coenzyme metabolism
Child terms with annotated genes: Coenzyme metabolism > lipoic acid biosynthesis > lipoate synthase (1); Coenzyme metabolism > lipoic acid biosynthesis > lipoyltransferase (2)
